One subsystem of Gut microbiome atlas model msp_1173c, a genome-scale metabolic model of unclassified Oscillospiraceae (metagenomic species pangenome msp_1173c): 3 reactions.
The model file names no subsystems; reactions are grouped by the subsystem or pathway that their identifiers have in BiGG, VMH, KEGG or MetaCyc, so a group may be only a fragment of its pathway.

1. (S)-3-Hydroxybutanoyl-CoA:NADP+ oxidoreductase, EC 1.1.1.157
   NADPH + H+ + Acetoacetyl-CoA → NADP + (S)-3-Hydroxybutyryl-CoA  (cytosol)

2. 4-Carboxymuconolactone carboxy-lyase, EC 4.1.1.44
   H+ + 4-Carboxymuconolactone ⇌ CO2 + 3-oxoadipate-enol-lactone  (cytosol)

3. dicarboxylate 3oxoacyl-coa thiolase (c7:0), EC 2.3.1.-
   CoA + 3-Ketopimelyl-CoA → Acetyl-CoA + Glutaryl-CoA  (cytosol)

Subsystem: Benzoate degradation